N-acetylmuramate degradation in Massiliimicrobium timonense

Class: Amino-sugar metabolism. Proteins placed by automatic annotation (unreviewed entries).

Member: N-acetylmuramic acid 6-phosphate etherase (EC 4.2.1.126). Genes: murQ (B5E75_13110, A0A1Y4SP11)
  N-acetyl-D-muramate 6-phosphate + H2O = N-acetyl-D-glucosamine 6-phosphate + (R)-lactate [RHEA:26410]
